Glutamine biosynthesis I

Organism: Actinidia chinensis
Source: Plant Reactome R-ACH-1119293; GO: L-glutamine biosynthetic process (GO:1901704)

Inferred computationally, by protein orthology, from the curated rice pathway; names of forms and residue numbers follow that pathway's proteins.

Parent pathway: Amino acid biosynthesis

Steps (the source gives no order):

1. Formation of L-Gln from L-Glu in cytosol
Inputs: NH3 + ATP + L-Glu
Outputs: ADP + L-Gln + Pi
Compartment: cytosol
Catalyst: glutamate-ammonia ligase, glutamine synthetase activity (EC 6.3.1.2)
Where:
  L-Glu = L-glutamate(1-)
  L-Gln = L-glutamine zwitterion
  glutamate-ammonia ligase = any of Homologues of glutamate-ammonia ligase, CEY00_Acc26571
  Homologues of glutamate-ammonia ligase = any of CEY00_Acc07921, CEY00_Acc05365
Leads on, in another pathway, to: L-glutamine+2-oxaloglutarate+ 2 reduced ferredoxins->2 L-glutamate+2 oxidized ferredoxins (in Glutamate biosynthesis V); glutamate synthesis (NADH dependent) plastidic (in Glutamate biosynthesis IV)

2. Formation of L-Gln from L-Glu in plastid
Inputs: ATP + L-Glu + NH3
Outputs: ADP + L-Gln + Pi
Compartment: plastid stroma
Catalyst: Homologues of glutamate-ammonia ligase, glutamine synthetase activity (EC 6.3.1.2)
Leads on, in another pathway, to: Conversion of L-Gln to L-Glu catalyzed by NADH-GOGAT (in Ammonia assimilation cycle); Conversion of L-Gln to L-Glu catalyzed by Fd-GOGAT (in Ammonia assimilation cycle)

Genes (6): CEY00_Acc05365, CEY00_Acc07921, CEY00_Acc22821, CEY00_Acc26571, CEY00_Acc27276, CEY00_Acc33168